Pathway: Atrazine degradation - Bradyrhizobium diazoefficiens USDA 110
KEGG pathway bja00791
Organism: Bradyrhizobium diazoefficiens USDA 110 (Prokaryotes > Bacteria > Alphaproteobacteria > Bradyrhizobium)
Derived from the reference map by orthology, which does not show that the pathway is active here.
Class: Metabolism > Xenobiotics biodegradation and metabolism

[Reactions]
- Urea => CO2. Urea + H2O <=> CO2 + 2 Ammonia (R00131, EC 3.5.1.5). Catalysed by urease subunit alpha: ureC (blr1457); urease subunit beta: ureB (blr1455); urease subunit gamma: ureA (blr1454).
- Urea-1-carboxylate => CO2. Urea-1-carboxylate + H2O <=> 2 CO2 + 2 Ammonia (R00005, EC 3.5.1.54). Catalysed by allophanate hydrolase: bll1044, bll5806.
- Urea => HCO3-. Urea + 2 H2O <=> HCO3- + 2 Ammonia (R13420, EC 3.5.1.5). Catalysed by urease subunit alpha: ureC; urease subunit beta: ureB; urease subunit gamma: ureA.
- Cyanuric acid => 1-Carboxybiuret. Cyanuric acid + H2O <=> 1-Carboxybiuret (R12332, EC 3.5.2.15). Catalysed by cyanuric acid amidohydrolase: atzD (blr7281).
- 1-Carboxybiuret => Urea-1,3-dicarboxylate. 1-Carboxybiuret + H2O <=> Urea-1,3-dicarboxylate + Ammonia (R12333, EC 3.5.1.131). Catalysed by 1-carboxybiuret hydrolase: blr1041.
- Biuret => Urea-1-carboxylate. Biuret + H2O <=> Urea-1-carboxylate + Ammonia (R05563, EC 3.5.1.84). Catalysed by biuret amidohydrolase: blr6151.
